IMP biosynthesis via salvage pathway in Brachyspira hyodysenteriae ATCC 27164

Class: Purine metabolism. Proteins placed by automatic annotation (unreviewed entries).

Sub-pathway: IMP from hypoxanthine
Step 1 of 1: hypoxanthine phosphoribosyltransferase (EC 2.4.2.8). Genes: BHYOB78_06595 (A0A3B6VRZ3)
  IMP + diphosphate = hypoxanthine + 5-phospho-alpha-D-ribose 1-diphosphate [RHEA:17973]
  GMP + diphosphate = guanine + 5-phospho-alpha-D-ribose 1-diphosphate [RHEA:25424]
